L-rhamnose degradation in Breznakia blatticola

Class: Carbohydrate degradation. Proteins placed by automatic annotation (unreviewed entries).

Sub-pathway: glycerone phosphate from L-rhamnose
Step 1 of 3: L-rhamnose isomerase (EC 5.3.1.14). Genes: rhaA (EDD63_10414, A0A4V3G954)
  L-rhamnopyranose = L-rhamnulose [RHEA:23160]
